MapMan bin: RNA processing > pre-mRNA splicing > U12-type-intron-specific minor spliceosome > U11 small nuclear ribonucleoprotein particle (snRNP) > protein factor (U11-59K)
Species: Punica granatum
Database: MapMan bin assignment (PLAZA 5.0)
Identifier: 16.2.4.1.3
Parent bin: RNA processing > pre-mRNA splicing > U12-type-intron-specific minor spliceosome > U11 small nuclear ribonucleoprotein particle (snRNP)

Genes assigned to this bin (1):
- PGR031G0061
